Phospholipid metabolism in Lawsonibacter faecis

Class: Lipid metabolism. Proteins placed by automatic annotation (unreviewed entries).

Member: acyl phosphate:glycerol-3-phosphate acyltransferase (EC 2.3.1.275). Genes: plsY (H8S62_12765, A0A8J6JM91), plsY (H8S62_14770, A0A8J6MDV6)
  an acyl phosphate + sn-glycerol 3-phosphate = a 1-acyl-sn-glycero-3-phosphate + phosphate [RHEA:34075]
Member: phosphate acyltransferase (EC 2.3.1.274). Genes: plsX (H8S62_05660, A0A8J6J5E4)
  a fatty acyl-[ACP] + phosphate = an acyl phosphate + holo-[ACP] [RHEA:42292]
